Organism: Acer truncatum
Source: MapMan bin assignment (PLAZA 5.0)

Genes assigned to this bin (1):
- Atru.chr2.885

MapMan bin: Protein modification > lipidation > glycophosphatidylinositol (GPI) anchor addition > GPI transamidase complex > component PIG-K
Identifier: 18.3.4.2.1
Parent bin: Protein modification > lipidation > glycophosphatidylinositol (GPI) anchor addition > GPI transamidase complex
